A KEGG organism pathway
Organism: Mycobacterium hainanense (Prokaryotes > Bacteria > Actinomycetota > Mycobacterium)
The steps and any description are KEGG's general ones. This genome's genes are matched to them by orthology.
Only part of this genome's gene assignments is listed here.

Reaction sequence 1 (genes listed for only part of it):
1) L-Valine <=> 3-Methyl-2-oxobutanoic acid. Reaction R01214.
2) 3-Methyl-2-oxobutanoic acid => 2-Dehydropantoate. 5,10-Methylenetetrahydrofolate + 3-Methyl-2-oxobutanoic acid + H2O <=> Tetrahydrofolate + 2-Dehydropantoate (R01226, EC 2.1.2.11). Catalysed by 3-methyl-2-oxobutanoate hydroxymethyltransferase: panB (ACEL92_11225).
3) 2-Dehydropantoate <=> (R)-Pantoate. Reaction R02472.
4) New starting compound: L-Aspartate => beta-Alanine. L-Aspartate <=> beta-Alanine + CO2 (R00489, EC 4.1.1.11). Catalysed by aspartate 1-decarboxylase: panD (ACEL92_02780).
5) (R)-Pantoate + beta-Alanine => Pantothenate. ATP + (R)-Pantoate + beta-Alanine <=> AMP + Diphosphate + Pantothenate (R02473, EC 6.3.2.1). Catalysed by pantoate--beta-alanine ligase: panC (ACEL92_02775).

Further reactions:
  Pantetheine 4'-phosphate <=> Dephospho-CoA. ATP + Pantetheine 4'-phosphate <=> Diphosphate + Dephospho-CoA (R03035, EC 2.7.7.3). Catalysed by pantetheine-phosphate adenylyltransferase: coaD (ACEL92_18655).
  Pantothenate => D-4'-Phosphopantothenate. ATP + Pantothenate <=> ADP + D-4'-Phosphopantothenate (R03018, EC 2.7.1.33). Catalysed by type I pantothenate kinase: coaA (ACEL92_06505).
  3-Aminopropanal => beta-Alanine. 3-Aminopropanal + NAD+ + H2O <=> beta-Alanine + NADH + H+ (R00904, EC 1.2.1.3). Catalysed by aldehyde dehydrogenase (NAD+): ACEL92_09450.
  CoA + Apo-[acyl-carrier protein] => Acyl-carrier protein + Adenosine 3',5'-bisphosphate. CoA + Apo-[acyl-carrier protein] <=> Adenosine 3',5'-bisphosphate + Acyl-carrier protein (R01625, EC 2.7.8.7). Catalysed by enterobactin synthetase component D / holo-[acyl-carrier protein] synthase: ACEL92_18025.
  Pyruvate => (S)-2-Acetolactate. (S)-2-Acetolactate + CO2 <=> 2 Pyruvate (R00226, EC 2.2.1.6). Catalysed by acetolactate synthase I/II/III large subunit: ACEL92_18860; acetolactate synthase I/III small subunit: ilvN (ACEL92_18855).
  (S)-2-Acetolactate => (R)-2,3-Dihydroxy-3-methylbutanoate. (R)-2,3-Dihydroxy-3-methylbutanoate + NADP+ <=> (S)-2-Acetolactate + NADPH + H+ (R04439, EC 1.1.1.86). Catalysed by ketol-acid reductoisomerase: ilvC (ACEL92_18850).
  (R)-2,3-Dihydroxy-3-methylbutanoate => 3-Methyl-2-oxobutanoic acid. (R)-2,3-Dihydroxy-3-methylbutanoate <=> 3-Methyl-2-oxobutanoic acid + H2O (R04441, EC 4.2.1.9). Catalysed by dihydroxy-acid dehydratase: ilvD (ACEL92_25870).
  Pantetheine => Pantetheine 4'-phosphate. ATP + Pantetheine <=> ADP + Pantetheine 4'-phosphate (R02971, EC 2.7.1.33). Catalysed by type I pantothenate kinase: coaA.
  N-((R)-Pantothenoyl)-L-cysteine => (R)-4'-Phosphopantothenoyl-L-cysteine. ATP + N-((R)-Pantothenoyl)-L-cysteine <=> ADP + (R)-4'-Phosphopantothenoyl-L-cysteine (R04391, EC 2.7.1.33). Catalysed by type I pantothenate kinase: coaA.

The pathway described above: Pantothenate and CoA biosynthesis - Mycobacterium hainanense
KEGG pathway mhaf00770
Class: Metabolism > Metabolism of cofactors and vitamins

Modules complete in this genome:
  Valine/isoleucine biosynthesis, pyruvate => valine / 2-oxobutanoate => isoleucine (M00019)
  Coenzyme A biosynthesis, pantothenate => CoA (M00120)
